Organism: Trifolium pratense
Source: PlantRegMap
Method: promoter motif matches that lie in conserved elements or pass the FunTFBS conservation filter

Targets with a functional binding site (FunTFBS) (12):
Tp57577_TGAC_v2_gene12632, Tp57577_TGAC_v2_gene13143, Tp57577_TGAC_v2_gene1324, Tp57577_TGAC_v2_gene1500, Tp57577_TGAC_v2_gene2307, Tp57577_TGAC_v2_gene2345, Tp57577_TGAC_v2_gene2750, Tp57577_TGAC_v2_gene2994, Tp57577_TGAC_v2_gene4642, Tp57577_TGAC_v2_gene9324, Tp57577_TGAC_v2_gene9484, Tp57577_TGAC_v2_gene9649

Targets with a motif in a conserved element (53):
Tp57577_TGAC_v2_gene23797, Tp57577_TGAC_v2_gene26900, Tp57577_TGAC_v2_gene16082, Tp57577_TGAC_v2_gene711, Tp57577_TGAC_v2_gene11246, Tp57577_TGAC_v2_gene29059, Tp57577_TGAC_v2_gene7503, Tp57577_TGAC_v2_gene6039, Tp57577_TGAC_v2_gene25625, Tp57577_TGAC_v2_gene9899, Tp57577_TGAC_v2_gene12304, Tp57577_TGAC_v2_gene37614, Tp57577_TGAC_v2_gene23198, Tp57577_TGAC_v2_gene12166, Tp57577_TGAC_v2_gene8776, Tp57577_TGAC_v2_gene32830, Tp57577_TGAC_v2_gene28498, Tp57577_TGAC_v2_gene2197, Tp57577_TGAC_v2_gene25602, Tp57577_TGAC_v2_gene24860, Tp57577_TGAC_v2_gene10228, Tp57577_TGAC_v2_gene32467, Tp57577_TGAC_v2_gene9052, Tp57577_TGAC_v2_gene20948, Tp57577_TGAC_v2_gene15101,
Tp57577_TGAC_v2_gene38549, Tp57577_TGAC_v2_gene26183, Tp57577_TGAC_v2_gene17335, Tp57577_TGAC_v2_gene32202, Tp57577_TGAC_v2_gene15855, Tp57577_TGAC_v2_gene2717, Tp57577_TGAC_v2_gene13874, Tp57577_TGAC_v2_gene19821, Tp57577_TGAC_v2_gene16470, Tp57577_TGAC_v2_gene21153, Tp57577_TGAC_v2_gene4639, Tp57577_TGAC_v2_gene1406, Tp57577_TGAC_v2_gene12109, Tp57577_TGAC_v2_gene1544, Tp57577_TGAC_v2_gene13490, Tp57577_TGAC_v2_gene6663, Tp57577_TGAC_v2_gene32883, Tp57577_TGAC_v2_gene24556, Tp57577_TGAC_v2_gene32444, Tp57577_TGAC_v2_gene19818, Tp57577_TGAC_v2_gene33803, Tp57577_TGAC_v2_gene16688, Tp57577_TGAC_v2_gene8488, Tp57577_TGAC_v2_gene26859, Tp57577_TGAC_v2_gene29661,
Tp57577_TGAC_v2_gene14487, Tp57577_TGAC_v2_gene2050, Tp57577_TGAC_v2_gene24174

Regulon: Tp57577_TGAC_v2_gene34351 targets
